Organism: Mangrovicoccus algicola. Proteins placed by automatic annotation (unreviewed entries).

Member: ribonucleoside-diphosphate reductase (EC 1.17.4.1). Genes: nrdE (ICN82_10205, A0A8J6Z9M5), nrdF (ICN82_10210, A0A8J7CX58)
  a 2'-deoxyribonucleoside 5'-diphosphate + [thioredoxin]-disulfide + H2O = a ribonucleoside 5'-diphosphate + [thioredoxin]-dithiol [RHEA:23252]

Pathway: DNA replication (genetic information processing) in Mangrovicoccus algicola.
